S-adenosylmethioninamine biosynthesis in Neisseria canis

Class: Amine and polyamine biosynthesis. Proteins placed by automatic annotation (unreviewed entries).

Sub-pathway: S-adenosylmethioninamine from S-adenosyl-L-methionine
Step 1 of 1: adenosylmethionine decarboxylase (EC 4.1.1.50). Genes: speH (NCTC10296_00440, A0A1X3D0P4)
  S-adenosyl-L-methionine + H(+) = S-adenosyl 3-(methylsulfanyl)propylamine + CO2 [RHEA:15981]
